Biosynthesis of unsaturated fatty acids in Cyanothece sp. (strain PCC 7424)
Subsystem of Path2Models BMID000000141114, a genome-scale metabolic model of Cyanothece sp. (strain PCC 7424). It holds 8 reactions and 16 genes.
The model assigns no subsystems; reactions are grouped by the KEGG pathway of their KEGG reaction, so a group may be only a fragment of its pathway. Arrows are two-way because the pipeline did not curate directions.

reaction | equation | compartment | EC | gene rule | PMID
MNXR1839_i: R07765 | H(+) + NADH(2-) + (2E)-Octadecenoyl-[acp] ⇌ Octadecanoyl-[acyl-carrier protein] + NAD(+) | intracellular | 1.3.1.93 | PCC7424_0373 | -
MNXR59480_i: Acyl-[acyl-carrier-protein],hydrogen-donor:oxygen oxidoreductase | Oleoyl-[acyl-carrier protein] + 2 H2O + an oxidized electron acceptor ⇌ Octadecanoyl-[acyl-carrier protein] + AH2 + dioxygen | intracellular | 1.14.19.2 | PCC7424_2396 or PCC7424_3349 or PCC7424_5567 | -
MNXR14994_i: steroyl-CoA,hydrogen-donor:oxygen oxidoreductase | 2 H(+) + 2 ferrocytochrome b5 + stearoyl-CoA(4-) + dioxygen ⇌ 2 ferricytochrome b5 + 2 H2O + oleoyl-CoA(4-) | intracellular | 1.14.19.1 | PCC7424_2396 or PCC7424_3349 or PCC7424_5567 or MetaCyc_GJP7_2394_MONOMER or MetaCyc_GJP7_2800_MONOMER or MetaCyc_GJP7_5887_MONOMER or MetaCyc_GJP7_2427_MONOMER or MetaCyc_GJP7_3389_MONOMER | -
MNXR148_i: R07764 | H2O + (2E)-Octadecenoyl-[acp] ⇌ 3-Hydroxyoctadecanoyl-[acp] | intracellular | 4.2.1.134 | PCC7424_2606 | -
MNXR192_i: R07763 | H(+) + 3-Oxostearoyl-[acp] + NADPH ⇌ 3-Hydroxyoctadecanoyl-[acp] + NADP(+) | intracellular | 1.1.1.100 | PCC7424_0495 or PCC7424_2848 or PCC7424_3439 | -
MNXR60504_i: R07759 | H(+) + 3-oxooctadecanoyl-CoA(4-) + NADPH ⇌ 3-hydroxyoctadecanoyl-CoA(4-) + NADP(+) | intracellular | 1.1.1.-, 1.1.1.211, 1.1.1.330 | PCC7424_0495 or PCC7424_2848 or PCC7424_3439 | -
MNXR36453_i: R07762 | CO(2) + 3-Oxostearoyl-[acp] + holo-[acyl-carrier protein] ⇌ carboxyacetyl-[acyl-carrier protein] + palmitoyl-[acyl-carrier protein] | intracellular | 2.3.1.179, 2.3.1.199, 2.3.1.41 | PCC7424_0582 or PCC7424_4066 | -
MNXR1988_i: Palmitoyl-CoA hydrolase | H2O + palmitoyl-CoA ⇌ H(+) + palmitate + CoA | intracellular | 3.1.2.2, 3.1.2.22 | PCC7424_0439 | -

Genes: PCC7424_0373, PCC7424_2606, PCC7424_0582, PCC7424_4066, PCC7424_0495, PCC7424_2848, PCC7424_3439, PCC7424_2396, PCC7424_3349, PCC7424_5567, MetaCyc_GJP7_2394_MONOMER, MetaCyc_GJP7_2800_MONOMER, MetaCyc_GJP7_5887_MONOMER, MetaCyc_GJP7_2427_MONOMER, MetaCyc_GJP7_3389_MONOMER, PCC7424_0439